One subsystem of EMBL GEMs Nocardia speluncae NBRC 108251, a genome-scale metabolic model of Nocardia speluncae NBRC 108251: 5 reactions and 8 genes.
The model file names no subsystems; reactions are grouped by the subsystem or pathway that their identifiers have in BiGG, VMH, KEGG or MetaCyc, so a group may be only a fragment of its pathway.

1. Glutaminase, EC 6.3.5.5
   L-Glutamine + H2O → L-Glutamate + Ammonium  (cytosol)
   Genes: WP_068041024.1 or WP_068047623.1

2. Glutamate Decarboxylase, EC 4.1.1.15
   L-Glutamate + H+ → 4-Aminobutanoate + CO2  (cytosol)
   Genes: WP_068046759.1

3. Glutamate dehydrogenase  NAD, EC 1.4.1.4
   L-Glutamate + H2O + NAD+ → 2-Oxoglutarate + H+ + NADH + Ammonium  (cytosol)
   Genes: WP_084470499.1 or WP_084471425.1

4. Glutamate dehydrogenase (NADP), EC 1.4.1.4
   L-Glutamate + H2O + NADP+ ⇌ 2-Oxoglutarate + H+ + NADPH + Ammonium  (cytosol)
   Genes: WP_068042174.1 or WP_084470499.1

5. Glutamate synthase (NADPH), EC 1.4.1.13
   2-Oxoglutarate + L-Glutamine + H+ + NADPH → 2 L-Glutamate + NADP+  (cytosol)
   Genes: WP_068044932.1 and WP_068044934.1

Subsystem: Glutamate metabolism